LPS core biosynthesis in Pseudomonas chlororaphis

Class: Bacterial outer membrane biogenesis. Proteins placed by automatic annotation (unreviewed entries).

Member: D-glycero-beta-D-manno-heptose 1-phosphate adenylyltransferase (EC 2.7.7.70); D-glycero-beta-D-manno-heptose-7-phosphate kinase (EC 2.7.1.167). Genes: hldE (VM99_05525, A0A0G3GAJ2)
  D-glycero-beta-D-manno-heptose 1-phosphate + ATP + H(+) = ADP-D-glycero-beta-D-manno-heptose + diphosphate [RHEA:27465]
  D-glycero-beta-D-manno-heptose 7-phosphate + ATP = D-glycero-beta-D-manno-heptose 1,7-bisphosphate + ADP + H(+) [RHEA:27473]
Member: lipid IVA 3-deoxy-D-manno-octulosonic acid transferase (EC 2.4.99.12). Genes: VM99_05495 (A0A0G3G8G8)
  lipid IVA (E. coli) + CMP-3-deoxy-beta-D-manno-octulosonate = alpha-Kdo-(2->6)-lipid IVA (E. coli) + CMP + H(+) [RHEA:28066]
Other members. Genes: VM99_05600 (A0A0G3GAK6)
